# Photosynthesis - antenna proteins - Phormidium sp. PBR-2020
KEGG pathway phor00196
Organism: Phormidium sp. PBR-2020 (Prokaryotes > Bacteria > Cyanobacteriota > Phormidium)
Projected from a reference pathway through KEGG orthologs, so not all of it need apply to this organism.
Class: Metabolism > Energy metabolism

[Genes]
  apcA (JWS08_20915): allophycocyanin subunit alpha [K02092]
  apcB (JWS08_20910): allophycocyanin subunit beta [K02093]
  JWS08_20905: phycobilisome linker polypeptide [K02094]
  JWS08_03130: allophycocyanin [K02095]
  JWS08_03185: phycobilisome rod-core linker polypeptide [K02096]
  apcB (JWS08_05445): allophycocyanin subunit beta [K02097]
  cpcA (JWS08_03870): phycocyanin subunit alpha [K02284]
  JWS08_03875: phycocyanin subunit beta [K02285]
  JWS08_03865: phycobilisome rod-core linker polypeptide [K02286]
  JWS08_03860: photosystem I reaction center subunit XII [K02287]
  JWS08_03855: HEAT repeat domain-containing protein [K02288; EC 4.4.1.32]
  JWS08_03850: HEAT repeat domain-containing protein [K02289; EC 4.4.1.32]
  JWS08_09200: phycobilisome rod-core linker polypeptide [K02290]
  JWS08_20795: phycobilisome rod-core linker polypeptide [K02290]
  JWS08_20815: phycocyanin subunit alpha [K02628]
  JWS08_20820: phycocyanin subunit beta [K02629]
  JWS08_20810: phycobilisome rod-core linker polypeptide [K02630]
  JWS08_20805: HEAT repeat domain-containing protein [K02631; EC 4.4.1.31]
  JWS08_20800: HEAT repeat domain-containing protein [K02632; EC 4.4.1.31]
  JWS08_16800: hypothetical protein [K05376]
  JWS08_16795: bleomycin hydrolase [K05377]
  JWS08_07875: phycobiliprotein lyase [K05382]
